Organism: Candidatus Avelusimicrobium gallicola. Proteins placed by automatic annotation (unreviewed entries).

Member: thymidylate synthase (FAD) (EC 2.1.1.148). Genes: thyX (B5F75_07115, A0A1Y4DGJ8)
  dUMP + (6R)-5,10-methylene-5,6,7,8-tetrahydrofolate + NADPH + H(+) = dTMP + (6S)-5,6,7,8-tetrahydrofolate + NADP(+) [RHEA:29043]

Pathway: dTTP biosynthesis (pyrimidine metabolism) in Candidatus Avelusimicrobium gallicola.
